Organism: Gordonibacter urolithinfaciens. Proteins placed by automatic annotation (unreviewed entries).

Sub-pathway: FMN from riboflavin (ATP route)
Step 1 of 1: riboflavin kinase (EC 2.7.1.26); FAD synthase (EC 2.7.7.2). Genes: ribF (GO738_15615, A0A6N8ILX4)
  riboflavin + ATP = FMN + ADP + H(+) [RHEA:14357]
  FMN + ATP + H(+) = FAD + diphosphate [RHEA:17237]

Pathway: FMN biosynthesis (cofactor biosynthesis) in Gordonibacter urolithinfaciens.
